DTDP-L-rhamnose biosynthesis in Bilophila wadsworthia 3_1_6

Class: Carbohydrate biosynthesis. Proteins placed by automatic annotation (unreviewed entries).

Member: dTDP-4-dehydrorhamnose reductase (EC 1.1.1.133). Genes: HMPREF0179_00687 (E5Y3C6)
  dTDP-beta-L-rhamnose + NADP(+) = dTDP-4-dehydro-beta-L-rhamnose + NADPH + H(+) [RHEA:21796]
